DTTP biosynthesis in Halorarum halophilum

Class: Pyrimidine metabolism. Proteins placed by automatic annotation (unreviewed entries).

Member: thymidylate synthase (EC 2.1.1.45). Genes: thyA (HUG10_04955, A0A7D5GDV3)
  dUMP + (6R)-5,10-methylene-5,6,7,8-tetrahydrofolate = 7,8-dihydrofolate + dTMP [RHEA:12104]
